Organism: Lepidopterella palustris CBS 459.81. Proteins placed by automatic annotation (unreviewed entries).

Other members. Genes: K432DRAFT_307996 (A0A8E2E1T5), K432DRAFT_294684 (A0A8E2EDE7), K432DRAFT_382807 (A0A8E2JEQ5)

Pathway: oxidative phosphorylation (energy metabolism) in Lepidopterella palustris CBS 459.81.
